Organism: Arabidopsis thaliana
Source: MapMan bin assignment (MapMan store resource 532)

Ribose-phosphate diphosphokinase (2):
- AT2G42910 (Phosphoribosyltransferase family protein)
- PRS3 (phosphoribosyl pyrophosphate (PRPP) synthase 3)

ATP phosphoribosyl transferase (2):
- ATP-PRT1 (ATP phosphoribosyl transferase 1)
- ATP-PRT2 (ATP phosphoribosyl transferase 2)

Bifunctional phosphoribosyl-ATP diphosphatase and phosphoribosyl-AMP cyclohydrolase (1):
AT-IE

Phosphoribosyl-formimino-AICAR-phosphate isomerase (1):
APG10

Imidazoleglycerol-phosphate synthase (1):
- AT-HF (HIS HF)

Imidazoleglycerol-phosphate dehydratase (2):
- HISN5B (HISTIDINE BIOSYNTHESIS 5B)
- IGPD (imidazoleglycerol-phosphate dehydratase)

Histidinol-phosphate aminotransferase (2):
HISN6B HPA1

Histidinol-phosphate phosphatase (1):
IMPL2

Histidinol dehydrogenase (1):
HDH

MapMan bin: Amino acid metabolism > glutamate group amino acid biosynthesis > histidine
Identifier: 4.1.2
Parent bin: Amino acid metabolism > glutamate group amino acid biosynthesis
Child terms with annotated genes: Amino acid metabolism > glutamate group amino acid biosynthesis > histidine > ribose-phosphate diphosphokinase (2); Amino acid metabolism > glutamate group amino acid biosynthesis > histidine > ATP phosphoribosyl transferase (2); Amino acid metabolism > glutamate group amino acid biosynthesis > histidine > bifunctional phosphoribosyl-ATP diphosphatase and phosphoribosyl-AMP cyclohydrolase (1); Amino acid metabolism > glutamate group amino acid biosynthesis > histidine > phosphoribosyl-formimino-AICAR-phosphate isomerase (1); Amino acid metabolism > glutamate group amino acid biosynthesis > histidine > imidazoleglycerol-phosphate synthase (1); Amino acid metabolism > glutamate group amino acid biosynthesis > histidine > imidazoleglycerol-phosphate dehydratase (2); Amino acid metabolism > glutamate group amino acid biosynthesis > histidine > histidinol-phosphate aminotransferase (2); Amino acid metabolism > glutamate group amino acid biosynthesis > histidine > histidinol-phosphate phosphatase (1); Amino acid metabolism > glutamate group amino acid biosynthesis > histidine > histidinol dehydrogenase (1)
